EMBL GEMs Bordetella parapertussis Bpp5: Pentose phosphate pathway
Organism: Bordetella parapertussis Bpp5
7 reactions and 6 genes.
The model file names no subsystems; reactions are grouped by the subsystem or pathway that their identifiers have in BiGG, VMH, KEGG or MetaCyc, so a group may be only a fragment of its pathway.

1. Sedoheptulose 1,7-bisphosphate D-glyceraldehyde-3-phosphate-lyase (FBA3), EC 4.1.2.13
   Sedoheptulose 1,7-bisphosphate ⇌ Dihydroxyacetone phosphate + D-Erythrose 4-phosphate  (cytosol)
   Genes: YP_006897256.1

2. Transaldolase (TALA), EC 2.2.1.2
   Glyceraldehyde 3-phosphate + Sedoheptulose 7-phosphate ⇌ D-Erythrose 4-phosphate + D-Fructose 6-phosphate  (cytosol)
   Genes: YP_006897224.1

3. Transketolase (TKT2), EC 2.2.1.1
   D-Erythrose 4-phosphate + D-Xylulose 5-phosphate ⇌ D-Fructose 6-phosphate + Glyceraldehyde 3-phosphate  (cytosol)
   Genes: YP_006897284.1

4. Transketolase (TKT1), EC 2.2.1.1
   Alpha-D-Ribose 5-phosphate + D-Xylulose 5-phosphate ⇌ Glyceraldehyde 3-phosphate + Sedoheptulose 7-phosphate  (cytosol)
   Genes: YP_006897284.1

5. Glucose 6 phosphate isomerase (G6PI), EC 5.3.1.9
   D-Glucose 6-phosphate ⇌ Beta D glucose 6 phosphate  (cytosol)
   Genes: YP_006894848.1

6. Ribose-5-phosphate isomerase (RPI), EC 5.3.1.6
   Alpha-D-Ribose 5-phosphate ⇌ D-Ribulose 5-phosphate  (cytosol)
   Genes: YP_006895679.1

7. Ribulose 5-phosphate 3-epimerase (RPE), EC 5.1.3.1
   D-Ribulose 5-phosphate ⇌ D-Xylulose 5-phosphate  (cytosol)
   Genes: YP_006897953.1